DNA replication in Robertkochia marina

Class: Genetic information processing. Proteins placed by automatic annotation (unreviewed entries).

Member: ribonucleoside-diphosphate reductase (EC 1.17.4.1). Genes: E7Z59_12480 (A0A4S3LYF8), E7Z59_03700 (A0A4S3M306)
  a 2'-deoxyribonucleoside 5'-diphosphate + [thioredoxin]-disulfide + H2O = a ribonucleoside 5'-diphosphate + [thioredoxin]-dithiol [RHEA:23252]
Other members. Genes: E7Z59_03695 (A0A4S3M2S6)
